Organism: Schrenkiella parvula
Source: MapMan bin assignment (PLAZA 5.0)

Subgroup 1 (299):
Sp1g01610, Sp1g02370, Sp1g03170, Sp1g04710, Sp1g04720, Sp1g09210, Sp1g11320, Sp1g11720, Sp1g12540, Sp1g12610, Sp1g12770, Sp1g15030, Sp1g15270, Sp1g15410, Sp1g16030, Sp1g17180, Sp1g17210, Sp1g18480, Sp1g18520, Sp1g19980, Sp1g19990, Sp1g20000, Sp1g20010, Sp1g20480, Sp1g20720,
Sp1g21260, Sp1g21990, Sp1g23240, Sp1g23360, Sp1g23440, Sp1g24090, Sp1g25290, Sp1g28370, Sp1g28520, Sp1g28560, Sp1g28930, Sp1g30080, Sp1g33870, Sp1g33980, Sp1g36090, Sp1g36100, Sp1g36680, Sp1g37170, Sp1g38040, Sp1g39290, Sp1g39770, Sp1g40310, Sp1g40600, Sp1g40910, Sp1g41140,
Sp1g41460, Sp2g00790, Sp2g00850, Sp2g01410, Sp2g04480, Sp2g07690, Sp2g07750, Sp2g08300, Sp2g09880, Sp2g11480, Sp2g12740, Sp2g13185, Sp2g13870, Sp2g14000, Sp2g16830, Sp2g17850, Sp2g20640, Sp2g22580, Sp2g25640, Sp2g25730, Sp2g26050, Sp2g26300, Sp2g27040, Sp2g27720, Sp2g28000,
Sp2g28280, Sp2g29320, Sp2g30060, Sp2g30080, Sp2g30530, Sp2g30610, Sp3g00400, Sp3g01870, Sp3g02530, Sp3g04050, Sp3g04390, Sp3g05090, Sp3g05240, Sp3g06300, Sp3g06310, Sp3g08100, Sp3g08110, Sp3g10070, Sp3g11060, Sp3g11620, Sp3g12540, Sp3g12630, Sp3g13270, Sp3g14990, Sp3g15220,
Sp3g15400, Sp3g16770, Sp3g16850, Sp3g16860, Sp3g17020, Sp3g17440, Sp3g17930, Sp3g17970, Sp3g18410, Sp3g20940, Sp3g27200, Sp3g28780, Sp3g29350, Sp3g29940, Sp3g30810, Sp3g31140, Sp3g32140, Sp3g33350, Sp3g33900, Sp4g02200, Sp4g02720, Sp4g04530, Sp4g04580, Sp4g06090, Sp4g07320,
Sp4g10760, Sp4g11660, Sp4g11670, Sp4g12690, Sp4g13970, Sp4g14160, Sp4g16350, Sp4g17270, Sp4g17280, Sp4g17530, Sp4g17640, Sp4g18160, Sp4g18180, Sp4g18730, Sp4g19460, Sp4g21980, Sp4g22110, Sp4g23160, Sp4g24250, Sp4g24260, Sp4g24510, Sp4g24520, Sp4g26480, Sp4g27030, Sp4g27830,
Sp4g28090, Sp4g28220, Sp4g29500, Sp4g29640, Sp5g00470, Sp5g00830, Sp5g01580, Sp5g01650, Sp5g01940, Sp5g02190, Sp5g03000, Sp5g04680, Sp5g04690, Sp5g05980, Sp5g07090, Sp5g07650, Sp5g08930, Sp5g09230, Sp5g09750, Sp5g09850, Sp5g12280, Sp5g13940, Sp5g14140, Sp5g14330, Sp5g14600,
Sp5g14610, Sp5g15060, Sp5g15170, Sp5g15220, Sp5g15900, Sp5g15910, Sp5g20190, Sp5g21600, Sp5g21605, Sp5g22540, Sp5g22810, Sp5g23070, Sp5g24080, Sp5g24390, Sp5g24910, Sp5g25840, Sp5g26190, Sp5g27290, Sp5g27310, Sp5g27380, Sp5g28950, Sp5g29530, Sp5g29570, Sp5g30000, Sp5g30120,
Sp5g30590, Sp5g31540, Sp5g31570, Sp5g33520, Sp5g33880, Sp5g34160, Sp5g34430, Sp5g35210, Sp5g35410, Sp6g00370, Sp6g01960, Sp6g03040, Sp6g03530, Sp6g04210, Sp6g04940, Sp6g05790, Sp6g06090, Sp6g07260, Sp6g08410, Sp6g08420, Sp6g08430, Sp6g10940, Sp6g13010, Sp6g13610, Sp6g14370,
Sp6g14380, Sp6g15280, Sp6g17820, Sp6g18170, Sp6g19420, Sp6g19430, Sp6g20280, Sp6g20490, Sp6g20970, Sp6g21250, Sp6g21870, Sp6g22150, Sp6g25300, Sp6g25620, Sp6g26620, Sp6g29600, Sp6g31880, Sp6g32800, Sp6g33070, Sp6g33080, Sp6g34140, Sp6g35620, Sp6g36370, Sp6g36400, Sp6g37090,
Sp6g37750, Sp6g39490, Sp6g39520, Sp6g39540, Sp6g39710, Sp6g40800, Sp7g00550, Sp7g00600, Sp7g00980, Sp7g01700, Sp7g01890, Sp7g04010, Sp7g04030, Sp7g04040, Sp7g04090, Sp7g05350, Sp7g12440, Sp7g14470, Sp7g14760, Sp7g16180, Sp7g16200, Sp7g16940, Sp7g18240, Sp7g18300, Sp7g21970,
Sp7g23250, Sp7g24300, Sp7g24540, Sp7g25410, Sp7g25850, Sp7g26230, Sp7g26330, Sp7g26870, Sp7g28280, Sp7g29310, Sp7g30370, Sp7g31300, Sp7g31770, Sp7g32160, Sp7g33260, Sp7g33620, Sp7g34070, Sp7g34200, Sp7g34510, Sp7g35780, Sp7g37170, SpUn0010_0020, SpUn0010_0080, SpUn0331_0010

SUMO (15):
Sp1g07530 Sp2g19110 Sp3g13360 Sp4g00630 Sp4g15110 Sp5g01130 Sp5g04850 Sp5g16000 Sp5g23190 Sp6g12760 Sp6g17100 Sp6g22000 Sp7g00460 Sp7g22920 Sp7g24800

RUB/NEDD8 (12):
Sp1g27180, Sp4g17880, SpUn0007_0070, Sp4g14780, SpUn0013_0100, Sp3g32100, SpUn0024_0110, Sp3g10920, Sp1g04030, Sp6g23910, Sp6g25195, Sp7g34460

HUB (1):
Sp7g08300

MUB (12):
Sp2g00510, Sp2g16100, Sp3g01090, Sp3g07130, Sp3g29980, Sp5g33040, Sp6g15450, Sp6g18000, Sp6g28640, Sp7g00370, Sp7g22980, Sp7g25920

UFM (4):
Sp1g04220, Sp5g15410, Sp1g23790, Sp5g32880

URM (1):
Sp4g27740

Cullin-based ubiquitylation complexes (135):
Sp1g00680, Sp1g01970, Sp1g02000, Sp1g04510, Sp1g04910, Sp1g09480, Sp1g10550, Sp1g11955, Sp1g18960, Sp1g19320, Sp1g19340, Sp1g19720, Sp1g21160, Sp1g21950, Sp1g26020, Sp1g26810, Sp1g33740, Sp1g34260, Sp1g34650, Sp1g35760, Sp1g35770, Sp1g36050, Sp1g37130, Sp1g38200, Sp1g39640,
Sp1g41210, Sp1g41340, Sp2g03160, Sp2g05780, Sp2g10310, Sp2g11030, Sp2g11070, Sp2g13790, Sp2g14110, Sp2g14120, Sp2g19200, Sp2g19920, Sp2g21020, Sp2g26290, Sp2g26610, Sp2g29170, Sp2g29210, Sp2g29280, Sp2g29420, Sp2g29550, Sp3g02710, Sp3g05130, Sp3g05160, Sp3g11760, Sp3g13540,
Sp3g17860, Sp3g21600, Sp3g25200, Sp3g27980, Sp3g30310, Sp3g32580, Sp3g32590, Sp3g33570, Sp4g02070, Sp4g03050, Sp4g08260, Sp4g15310, Sp4g17560, Sp4g18220, Sp4g18660, Sp4g22030, Sp4g22790, Sp4g23470, Sp4g28020, Sp4g28310, Sp4g28380, Sp5g01810, Sp5g01820, Sp5g01980, Sp5g02050,
Sp5g03170, Sp5g06085, Sp5g06270, Sp5g07800, Sp5g07940, Sp5g12030, Sp5g12120, Sp5g13690, Sp5g13750, Sp5g15870, Sp5g22120, Sp5g31070, Sp5g32170, Sp5g33240, Sp6g00950, Sp6g02480, Sp6g03670, Sp6g03930, Sp6g04670, Sp6g04680, Sp6g04950, Sp6g05180, Sp6g05200, Sp6g05210, Sp6g05220,
Sp6g05700, Sp6g06310, Sp6g07220, Sp6g08650, Sp6g09470, Sp6g09480, Sp6g12720, Sp6g15040, Sp6g19570, Sp6g23520, Sp6g23910, Sp6g25390, Sp6g28420, Sp6g28660, Sp6g32550, Sp6g40980, Sp7g01980, Sp7g02610, Sp7g02740, Sp7g03220, Sp7g13200, Sp7g15660, Sp7g15740, Sp7g19180, Sp7g28520,
Sp7g28530, Sp7g28550, Sp7g29630, Sp7g32910, Sp7g33710, Sp7g35270, Sp7g37300, SpUn0007_0070, SpUn0013_0100, SpUn0889_0010

MapMan bin: Protein homeostasis > ubiquitin-proteasome system > ubiquitin-fold protein conjugation
Identifier: 19.2.2
Parent bin: Protein homeostasis > ubiquitin-proteasome system
Child terms with annotated genes: Protein homeostasis > ubiquitin-proteasome system > ubiquitin-fold protein conjugation > ubiquitin conjugation (ubiquitylation) (299); Protein homeostasis > ubiquitin-proteasome system > ubiquitin-fold protein conjugation > SUMO conjugation (sumoylation) (15); Protein homeostasis > ubiquitin-proteasome system > ubiquitin-fold protein conjugation > RUB/NEDD8 conjugation (neddylation) (12); Protein homeostasis > ubiquitin-proteasome system > ubiquitin-fold protein conjugation > HUB conjugation (1); Protein homeostasis > ubiquitin-proteasome system > ubiquitin-fold protein conjugation > MUB conjugation (12); Protein homeostasis > ubiquitin-proteasome system > ubiquitin-fold protein conjugation > UFM conjugation (4); Protein homeostasis > ubiquitin-proteasome system > ubiquitin-fold protein conjugation > URM conjugation (1); Protein homeostasis > ubiquitin-proteasome system > ubiquitin-fold protein conjugation > Cullin-based ubiquitylation complexes (135)
